Organism: Halorubrum trapanicum. Proteins placed by automatic annotation (unreviewed entries).

Sub-pathway: glycine from L-serine
Step 1 of 1: glycine hydroxymethyltransferase (EC 2.1.2.1). Genes: glyA (J2744_002229, A0A8J7R980)
  (6R)-5,10-methylene-5,6,7,8-tetrahydrofolate + glycine + H2O = (6S)-5,6,7,8-tetrahydrofolate + L-serine [RHEA:15481]

Pathway: glycine biosynthesis (amino-acid biosynthesis) in Halorubrum trapanicum.
